Organism: Hungatella hathewayi WAL-18680. Proteins placed by automatic annotation (unreviewed entries).

Member: glycine hydroxymethyltransferase (EC 2.1.2.1). Genes: glyA (HMPREF9473_05027, G5INE9)
  (6R)-5,10-methylene-5,6,7,8-tetrahydrofolate + glycine + H2O = (6S)-5,6,7,8-tetrahydrofolate + L-serine [RHEA:15481]
Member: methylenetetrahydrofolate reductase (NADH) (EC 1.5.1.54); methylenetetrahydrofolate reductase [NAD(P)H] (EC 1.5.1.20). Genes: HMPREF9473_03178 (G5II50)
  (6S)-5-methyl-5,6,7,8-tetrahydrofolate + NAD(+) = (6R)-5,10-methylene-5,6,7,8-tetrahydrofolate + NADH + H(+) [RHEA:19821]
Member: formate--tetrahydrofolate ligase (EC 6.3.4.3). Genes: fhs (HMPREF9473_02434, G5IG06)
  (6S)-5,6,7,8-tetrahydrofolate + formate + ATP = (6R)-10-formyltetrahydrofolate + ADP + phosphate [RHEA:20221]
Member: methylenetetrahydrofolate dehydrogenase (NADP(+)) (EC 1.5.1.5); methenyltetrahydrofolate cyclohydrolase (EC 3.5.4.9). Genes: folD (HMPREF9473_01065, G5IC82)
  (6R)-5,10-methylene-5,6,7,8-tetrahydrofolate + NADP(+) = (6R)-5,10-methenyltetrahydrofolate + NADPH [RHEA:22812]
  (6R)-5,10-methenyltetrahydrofolate + H2O = (6R)-10-formyltetrahydrofolate + H(+) [RHEA:23700]

Pathway: tetrahydrofolate interconversion (one-carbon metabolism) in Hungatella hathewayi WAL-18680.
